Glycerol degradation via glycerol kinase pathway in Pseudovirgaria hyperparasitica

Class: Polyol metabolism. Proteins placed by automatic annotation (unreviewed entries).

Other members. Genes: EJ05DRAFT_487419 (A0A6A6W3M2)
